Path2Models BMID000000141488: Ethylbenzene degradation
Organism: Brucella ovis (strain ATCC 25840 / 63/290 / NCTC 10512)
2 reactions and 2 genes.
The model assigns no subsystems; reactions are grouped by the KEGG pathway of their KEGG reaction, so a group may be only a fragment of its pathway. Arrows are two-way because the pipeline did not curate directions.

- CoA + 3-oxo-3-phenylpropionyl-CoA ⇌ acetyl-CoA(4-) + benzoyl-CoA in the intracellular. R05506 (EC 2.3.1.-, 2.3.1.16), encoded by pcaF [BOV_A0598]. KEGG R05506.
- H(+) + NADH(2-) + ethylbenzene + dioxygen ⇌ cis-1,2-dihydro-3-ethylcatechol + NAD(+) in the intracellular. R05440 (EC 1.14.12.-), encoded by BOV_RS13795 [BOV_A0683]. KEGG R05440.